Organism: Prasinoderma coloniale
Source: MapMan bin assignment (PLAZA 5.0)

Component (1):
PRCOL_00001985

Component (1):
PRCOL_00001306

Component (1):
PRCOL_00006600

Component (1):
PRCOL_00001804

Component (1):
PRCOL_00001177

MapMan bin: Protein biosynthesis > translation initiation > Pre-Initiation Complex (PIC) module > eIF2 Met-tRNA binding factor activity > eIF2-GDP recycling complex (eIF2B)
Identifier: 17.4.1.2.3
Parent bin: Protein biosynthesis > translation initiation > Pre-Initiation Complex (PIC) module > eIF2 Met-tRNA binding factor activity
Child terms with annotated genes: Protein biosynthesis > translation initiation > Pre-Initiation Complex (PIC) module > eIF2 Met-tRNA binding factor activity > eIF2-GDP recycling complex (eIF2B) > component eIF2B-alpha (1); Protein biosynthesis > translation initiation > Pre-Initiation Complex (PIC) module > eIF2 Met-tRNA binding factor activity > eIF2-GDP recycling complex (eIF2B) > component eIF2B-beta (1); Protein biosynthesis > translation initiation > Pre-Initiation Complex (PIC) module > eIF2 Met-tRNA binding factor activity > eIF2-GDP recycling complex (eIF2B) > component eIF2B-gamma (1); Protein biosynthesis > translation initiation > Pre-Initiation Complex (PIC) module > eIF2 Met-tRNA binding factor activity > eIF2-GDP recycling complex (eIF2B) > component eIF2B-delta (1); Protein biosynthesis > translation initiation > Pre-Initiation Complex (PIC) module > eIF2 Met-tRNA binding factor activity > eIF2-GDP recycling complex (eIF2B) > component eIF2B-epsilon (1)
